Methylglyoxal degradation in Flavimaricola marinus

Class: Secondary metabolite metabolism. Proteins placed by automatic annotation (unreviewed entries).

Sub-pathway: (R)-lactate from methylglyoxal
Step 2 of 2: hydroxyacylglutathione hydrolase (EC 3.1.2.6). Genes: gloB_1 (LOM8899_00084, A0A238L8Q9)
  an S-(2-hydroxyacyl)glutathione + H2O = a 2-hydroxy carboxylate + glutathione + H(+) [RHEA:21864]
